7,8-dihydroneopterin triphosphate biosynthesis in Erythranthe guttata

Class: Cofactor biosynthesis. Proteins placed by automatic annotation (unreviewed entries).

Other members. Genes: MIMGU_mgv1a007442mg (A0A022RKV4)
